Organism: Brevibacterium aurantiacum SMQ-1335, genome GCF_001729525.1 (Actinomycetota); 4 of 4 orthologous groups of one pathway present.

- SerA, Phosphoglycerate dehydrogenase (COG0111; EC 1.1.1.95): BLSMQ_RS01240 (WP_069599247.1, 314 aa), BLSMQ_RS11435 (WP_009881492.1, 321 aa), BLSMQ_RS13335 (WP_069600488.1, 530 aa), BLSMQ_RS13390 (WP_009882641.1, 313 aa), BLSMQ_RS13425 (WP_069600498.1, 315 aa)
  (2R)-3-phosphoglycerate + NAD(+) = 3-phosphooxypyruvate + NADH + H(+)
- SerC, Phosphoserine aminotransferase (COG1932; EC 2.6.1.52): BLSMQ_RS16115 (WP_009881901.1, 385 aa)
  (1) O-phospho-L-serine + 2-oxoglutarate = 3-phosphooxypyruvate + L-glutamate. (2) 4-(phosphooxy)-L-threonine + 2-oxoglutarate = (R)-3-hydroxy-2-oxo-4-phosphooxybutanoate + L-glutamate
- SerB, Phosphoserine phosphatase (COG0560; EC 3.1.3.3): BLSMQ_RS10685 (WP_083248742.1, 226 aa)
  (1) O-phospho-L-serine + H2O = L-serine + phosphate. (2) O-phospho-D-serine + H2O = D-serine + phosphate
- GlyA, Glycine/serine hydroxymethyltransferase (COG0112; EC 2.1.2.1): BLSMQ_RS06270 (WP_069599786.1, 424 aa)
  (6R)-5,10-methylene-5,6,7,8-tetrahydrofolate + glycine + H2O = (6S)-5,6,7,8-tetrahydrofolate + L-serine

Pathway or system: Serine biosynthesis.
